Organism: Ostreococcus lucimarinus
Source: MapMan bin assignment (Mercator4 X4, Ensembl Plants 39)

Genes assigned to this bin (5):
OSTLU_28572, OSTLU_44228, OSTLU_27900, OSTLU_3550, OSTLU_2261

MapMan bin: RNA processing > RNA modification > pseudouridylation > TruA-type tRNA pseudouridine synthase
Identifier: 16.7.2.2
Parent bin: RNA processing > RNA modification > pseudouridylation
